Organism: Gossypium hirsutum
Source: MapMan bin assignment (PLAZA 5.0)

Genes assigned to this bin (22):
Gohir.A01G155600, Gohir.A05G275600, Gohir.A05G339900, Gohir.A06G048800, Gohir.A07G052000, Gohir.A07G052300, Gohir.A07G226800, Gohir.A09G246400, Gohir.A10G179100, Gohir.A10G208080, Gohir.A12G188400, Gohir.D01G154500, Gohir.D04G078400, Gohir.D05G277700, Gohir.D06G048500, Gohir.D07G056500, Gohir.D07G056800, Gohir.D07G234000, Gohir.D09G247000, Gohir.D10G185600, Gohir.D10G216300, Gohir.D12G191066

MapMan bin: Nucleotide metabolism > purines > phosphotransfers > adenylate kinase
Identifier: 6.1.4.1
Parent bin: Nucleotide metabolism > purines > phosphotransfers
